# RNA biosynthesis > DNA-dependent RNA polymerase complexes > RNA polymerase V complex > subunit NRPE9

Organism: Spirodela polyrhiza
Source: MapMan bin assignment (MapMan store resource 545)

Genes assigned to this bin (1):
- spipo2g0057100

Identifier: 15.1.5.7
Parent bin: RNA biosynthesis > DNA-dependent RNA polymerase complexes > RNA polymerase V complex
